EMBL GEMs Marinobacter daqiaonensis CGMCC 1 9167: Methylglyoxal Metabolism
Organism: Marinobacter daqiaonensis CGMCC 1 9167
4 reactions and 7 genes.
The model file names no subsystems; reactions are grouped by the subsystem or pathway that their identifiers have in BiGG, VMH, KEGG or MetaCyc, so a group may be only a fragment of its pathway.

- Dihydroxyacetone phosphate => Methylglyoxal + Phosphate in the cytosol. Methylglyoxal synthase (EC 4.2.3.3), encoded by WP_092009767.1 (can also be spontaneous).
- H+ + Methylglyoxal + NADPH => Acetol + NADP+ in the cytosol. Aldose reductase (methylglyoxal) (EC 1.1.1.-), encoded by WP_092008634.1 or WP_092011755.1.
- Reduced glutathione + Methylglyoxal => (R)-S-Lactoylglutathione in the cytosol. Lactoylglutathione lyase (EC 4.4.1.5), encoded by WP_092010012.1 or WP_092015223.1.
- H2O + (R)-S-Lactoylglutathione => Reduced glutathione + H+ + D-Lactate in the cytosol. Hydroxyacylglutathione hydrolase (EC 3.1.2.6), encoded by WP_092008723.1 or WP_092010348.1.